Organism: Limnoraphis sp. WC205, genome GCA_022184905.1 (Cyanobacteriota); 21 of 21 orthologous groups of one pathway present.

- RpsA, Ribosomal protein S1 (COG0539): KA714_07375 (MCG5057821.1, 372 aa), KA714_26135 (MCG5061352.1, 295 aa)
- RpsB, Ribosomal protein S2 (COG0052): KA714_19340 (MCG5060068.1, 271 aa)
- RpsC, Ribosomal protein S3 (COG0092): KA714_12250 (MCG5058737.1, 239 aa)
- RpsD, Ribosomal protein S4 or related protein (COG0522): KA714_04325 (MCG5057235.1, 202 aa)
- RpsE, Ribosomal protein S5 (COG0098): KA714_12200 (MCG5058727.1, 179 aa)
- RpsF, Ribosomal protein S6 (COG0360): KA714_05450 (MCG5057448.1, 118 aa)
- RpsG, Ribosomal protein S7 (COG0049): KA714_09910 (MCG5058295.1, 156 aa)
- RpsH, Ribosomal protein S8 (COG0096): KA714_12215 (MCG5058730.1, 133 aa)
- RpsI, Ribosomal protein S9 (COG0103): KA714_12140 (MCG5058715.1, 136 aa)
- RpsJ, Ribosomal protein S10 (COG0051): KA714_09925 (MCG5058298.1, 102 aa)
- RpsK, Ribosomal protein S11 (COG0100): KA714_12165 (MCG5058720.1, 130 aa)
- RpsL, Ribosomal protein S12 (COG0048): KA714_09905 (MCG5058294.1, 124 aa)
- RpsM, Ribosomal protein S13 (COG0099): KA714_12170 (MCG5058721.1, 127 aa)
- RpsN, Ribosomal protein S14 (COG0199): KA714_21900 (MCG5060553.1, 100 aa)
- RpsO, Ribosomal protein S15P/S13E (COG0184): KA714_11420 (MCG5058581.1, 89 aa)
- RpsP, Ribosomal protein S16 (COG0228): KA714_05345 (MCG5057427.1, 97 aa)
- RpsQ, Ribosomal protein S17 (COG0186): KA714_12235 (MCG5058734.1, 82 aa)
- RpsR, Ribosomal protein S18 (COG0238): KA714_14570 (MCG5059166.1, 71 aa)
- RpsS, Ribosomal protein S19 (COG0185): KA714_12260 (MCG5058739.1, 94 aa)
- RpsT, Ribosomal protein S20 (COG0268): KA714_26590 (MCG5061438.1, 104 aa)
- RpsU, Ribosomal protein S21 (COG0828): KA714_09415 (MCG5058199.1, 71 aa), KA714_18265 (MCG5059870.1, 65 aa), KA714_25935 (MCG5061313.1, 66 aa)

Pathway or system: Ribosome 30S subunit.
